Chorismate biosynthesis in Actinidia chinensis var. chinensis

Class: Metabolic intermediate biosynthesis. Proteins placed by automatic annotation (unreviewed entries).

Sub-pathway: chorismate from D-erythrose 4-phosphate and phosphoenolpyruvate
Step 1 of 7: 3-deoxy-7-phosphoheptulonate synthase (EC 2.5.1.54). Genes: CEY00_Acc23930 (A0A2R6Q0E3), CEY00_Acc12176 (A0A2R6QYG0), CEY00_Acc11239 (A0A2R6R1X5), CEY00_Acc11666 (A0A2R6R2V3), CEY00_Acc07491 (A0A2R6RCB3), CEY00_Acc04898 (A0A2R6RNL7)
  D-erythrose 4-phosphate + phosphoenolpyruvate + H2O = 7-phospho-2-dehydro-3-deoxy-D-arabino-heptonate + phosphate [RHEA:14717]
Step 5 of 7: shikimate kinase (EC 2.7.1.71). Genes: CEY00_Acc05509 (A0A2R6RJR2), CEY00_Acc04950 (A0A2R6RNS5)
  shikimate + ATP = 3-phosphoshikimate + ADP + H(+) [RHEA:13121]
Step 6 of 7: 3-phosphoshikimate 1-carboxyvinyltransferase (EC 2.5.1.19). Genes: CEY00_Acc16103 (A0A2R6QPH7), CEY00_Acc10625 (A0A2R6R6G0), CEY00_Acc09033 (A0A2R6R9C4), CEY00_Acc07660 (A0A2R6RCQ6)
  3-phosphoshikimate + phosphoenolpyruvate = 5-O-(1-carboxyvinyl)-3-phosphoshikimate + phosphate [RHEA:21256]

Not placed at a step:
Other members. Genes: CEY00_Acc33149 (A0A2R6P4F7), CEY00_Acc31658 (A0A2R6P5Z4), CEY00_Acc27618 (A0A2R6PKZ4), CEY00_Acc25430 (A0A2R6PZH5), CEY00_Acc22833 (A0A2R6Q3M8)
